# RNA processing > pre-mRNA splicing > spliceosome-associated non-snRNP MOS4-associated complex (MAC) > core components > component MOS4

Organism: Brachypodium distachyon
Source: MapMan bin assignment (PLAZA 5.0)

Genes assigned to this bin (1):
- LOC100836755 (pre-mRNA-splicing factor SPF27 homolog)

Identifier: 16.2.5.1.1
Parent bin: RNA processing > pre-mRNA splicing > spliceosome-associated non-snRNP MOS4-associated complex (MAC) > core components
